One subsystem of EMBL GEMs Methyloceanibacter methanicus R 67174, a genome-scale metabolic model of Methyloceanibacter methanicus R 67174: 29 reactions and 17 genes.
The model file names no subsystems; reactions are grouped by the subsystem or pathway that their identifiers have in BiGG, VMH, KEGG or MetaCyc, so a group may be only a fragment of its pathway.

1. 4-aminobutyrate transaminase, EC 2.6.1.19
   4-Aminobutanoate + 2-Oxoglutarate → L-Glutamate + Succinic semialdehyde  (cytosol)
   Genes: WP_069436854.1

2. N-acetylglutamate synthase, EC 2.3.1.1
   Acetyl-CoA + L-Glutamate → N-Acetyl-L-glutamate + Coenzyme A + H+  (cytosol)

3. Acetylglutamate kinase, EC 2.7.2.8
   N-Acetyl-L-glutamate + ATP → N-Acetyl-L-glutamyl 5-phosphate + ADP  (cytosol)
   Genes: WP_083240520.1

4. N-acetyl-g-glutamyl-phosphate reductase, EC 1.2.1.38
   N-Acetyl-L-glutamate 5-semialdehyde + Nicotinamide adenine dinucleotide phosphate + Phosphate ⇌ N-Acetyl-L-glutamyl 5-phosphate + H+ + Nicotinamide adenine dinucleotide phosphate - reduced  (cytosol)

5. Acetylornithine transaminase, EC 2.6.1.11
   N2-Acetyl-L-ornithine + 2-Oxoglutarate ⇌ N-Acetyl-L-glutamate 5-semialdehyde + L-Glutamate  (cytosol)
   Genes: WP_069436854.1

6. N-acetylornithine deacetylase
   N-Acetyl-L-glutamate 5-semialdehyde + H2O → Acetate + L-Glutamate 5-semialdehyde  (cytosol)
   Genes: WP_069436857.1

7. L-glutamate 5-semialdehyde dehydratase (spontaneous)
   L-Glutamate 5-semialdehyde → 1-Pyrroline-5-carboxylate + H+ + H2O  (cytosol)
   Genes: none (spontaneous)

8. Pyrroline-5-carboxylate reductase, EC 1.5.1.2
   1-Pyrroline-5-carboxylate + 2 H+ + Nicotinamide adenine dinucleotide phosphate - reduced → Nicotinamide adenine dinucleotide phosphate + L-Proline  (cytosol)
   Genes: WP_069436998.1

9. Glutamate 5-kinase, EC 2.7.2.11
   ATP + L-Glutamate → ADP + L-Glutamate 5-phosphate  (cytosol)
   Genes: WP_069436518.1

10. Glutamate-5-semialdehyde dehydrogenase, EC 1.2.1.41
   L-Glutamate 5-phosphate + H+ + Nicotinamide adenine dinucleotide phosphate - reduced → L-Glutamate 5-semialdehyde + Nicotinamide adenine dinucleotide phosphate + Phosphate  (cytosol)
   Genes: WP_069436519.1

11. Succinate-semialdehyde dehydrogenase (NAD), EC 1.2.1.24
   H2O + Nicotinamide adenine dinucleotide + Succinic semialdehyde → 2 H+ + Nicotinamide adenine dinucleotide - reduced + Succinate  (cytosol)
   Genes: WP_069437933.1

12. Succinate-semialdehyde dehydrogenase (NADP), EC 1.2.1.79
   H2O + Nicotinamide adenine dinucleotide phosphate + Succinic semialdehyde → 2 H+ + Nicotinamide adenine dinucleotide phosphate - reduced + Succinate  (cytosol)
   Genes: WP_069437933.1

13. Acetylornithine deacetylase, EC 3.5.1.16
   N2-Acetyl-L-ornithine + H2O → Acetate + Ornithine  (cytosol)
   Genes: WP_069436857.1

14. Ornithine carbamoyltransferase, EC 2.1.3.3
   Carbamoyl phosphate + Ornithine ⇌ L-Citrulline + H+ + Phosphate  (cytosol)
   Genes: WP_083240523.1

15. Argininosuccinate synthase, EC 6.3.4.5
   L-Aspartate + ATP + L-Citrulline → AMP + N(omega)-(L-Arginino)succinate + H+ + Diphosphate  (cytosol)
   Genes: WP_069435833.1 or WP_069436037.1

16. Argininosuccinate lyase, EC 4.3.2.1
   N(omega)-(L-Arginino)succinate ⇌ L-Arginine + Fumarate  (cytosol)
   Genes: WP_069437419.1

17. Arginine succinyltransferase, EC 2.3.1.109
   L-Arginine + Succinyl-CoA → Coenzyme A + H+ + N2-Succinyl-L-arginine  (cytosol)

18. Succinylarginine dihydrolase, EC 3.5.3.23
   2 H+ + 2 H2O + N2-Succinyl-L-arginine → CO2 + 2 Ammonium + N2-Succinyl-L-ornithine  (cytosol)
   Genes: WP_069436854.1

19. Succinylornithine transaminase, EC 2.6.1.81
   2-Oxoglutarate + N2-Succinyl-L-ornithine → L-Glutamate + N2-Succinyl-L-glutamate 5-semialdehyde  (cytosol)
   Genes: WP_069436854.1

20. Succinylglutamic semialdehyde dehydrogenase, EC 1.2.1.71
   H2O + Nicotinamide adenine dinucleotide + N2-Succinyl-L-glutamate 5-semialdehyde → 2 H+ + Nicotinamide adenine dinucleotide - reduced + N2-Succinyl-L-glutamate  (cytosol)

21. Succinylglutamate desuccinylase, EC 3.5.1.96
   H2O + N2-Succinyl-L-glutamate → L-Glutamate + Succinate  (cytosol)

22. Ornithine Decarboxylase, EC 4.1.1.17
   H+ + Ornithine → CO2 + Putrescine  (cytosol)
   Genes: WP_069437924.1

23. Putrescine Transaminase, EC 2.6.1.82
   2-Oxoglutarate + Putrescine → 4-Aminobutanal + L-Glutamate  (cytosol)

24. Spermidine synthase, EC 2.5.1.16
   S-Adenosylmethioninamine + Putrescine → 5-Methylthioadenosine + H+ + Spermidine  (cytosol)
   Genes: WP_069436703.1

25. Methylthioadenosine nucleosidase, EC 3.2.2.9
   5-Methylthioadenosine + H2O → 5-Methylthio-D-ribose + Adenine  (cytosol)

26. Ornithine transaminase, EC 2.6.1.13
   2-Oxoglutarate + Ornithine → L-Glutamate + L-Glutamate 5-semialdehyde  (cytosol)
   Genes: WP_069436854.1

27. Adenosylmethionine decarboxylase, EC 4.1.1.50
   S-Adenosyl-L-methionine + H+ → S-Adenosylmethioninamine + CO2  (cytosol)
   Genes: WP_069437033.1

28. Aminopeptidase (pro-gly)
   H2O + L-Prolinylglycine → Glycine + L-Proline  (cytosol)
   Genes: WP_069437904.1

29. Carbamoyl-phosphate synthase (glutamine-hydrolysing), EC 6.3.5.5
   2 ATP + L-Glutamine + H2O + Bicarbonate → 2 ADP + Carbamoyl phosphate + L-Glutamate + 2 H+ + Phosphate  (cytosol)
   Genes: WP_069438360.1 or WP_083240795.1 or (WP_069438360.1 and WP_083240795.1)

Subsystem: Arginine and proline metabolism